Organism: Mus musculus (translated from human by orthology)
Evidence: text mining, prediction, high-throughput screens or automatic expansion of pathway diagrams; not curated as such by hand

Text-mined or predicted regulation:
Transcription factors without a cited paper, each regulates transcription of [this gene product]: Ets1, Fos, Hnf4a [PAZAR, DoRothEA confidence D]; Sp2 [ENCODE-proximal]

Target: Zscan26
Identifier: Q5RJ54
Protein name: Zinc finger and SCAN domain-containing protein 26